Adenosylcobalamin biosynthesis in Tenacibaculum caenipelagi

Class: Cofactor biosynthesis. Proteins placed by automatic annotation (unreviewed entries).

Sub-pathway: adenosylcobalamin from cob(II)yrinate a,c-diamide
Step 2 of 7: corrinoid adenosyltransferase (EC 2.5.1.17). Genes: DFQ07_1676 (A0A4R6TG92)
  2 cob(II)yrinate a,c diamide + reduced [electron-transfer flavoprotein] + 2 ATP = 2 adenosylcob(III)yrinate a,c-diamide + 2 triphosphate + oxidized [electron-transfer flavoprotein] + 3 H(+) [RHEA:11528]
  2 cob(II)alamin + reduced [electron-transfer flavoprotein] + 2 ATP = 2 adenosylcob(III)alamin + 2 triphosphate + oxidized [electron-transfer flavoprotein] + 3 H(+) [RHEA:28671]
